Organism: Pseudogulbenkiania ferrooxidans 2002. Proteins placed by automatic annotation (unreviewed entries).

Sub-pathway: heme O from protoheme
Step 1 of 1: heme o synthase (EC 2.5.1.141). Genes: ctaB (FuraDRAFT_0092, B9YYA7), ctaB (FuraDRAFT_3563, B9Z877)
  heme b + (2E,6E)-farnesyl diphosphate + H2O = Fe(II)-heme o + diphosphate [RHEA:28070]

Pathway: heme O biosynthesis (porphyrin-containing compound metabolism) in Pseudogulbenkiania ferrooxidans 2002.
